Pathway: RNA degradation - Serratia ficaria
KEGG pathway sfj03018
Organism: Serratia ficaria (Prokaryotes > Bacteria > Enterobacteria > Serratia)
The steps and any description are KEGG's general ones. This genome's genes are matched to them by orthology.
Class: Genetic Information Processing > Folding, sorting and degradation

Genes
- rppH (SAMEA4384070_3945): RNA pyrophosphohydrolase [K08311; EC 3.6.1.-]
- rne (SAMEA4384070_1931): Ribonuclease E [K08300; EC 3.1.26.12]
- rhlB (SAMEA4384070_0123): ATP-dependent RNA helicase rhlB [K03732; EC 5.6.2.7]
- eno (SAMEA4384070_0827): Enolase [K01689; EC 4.2.1.11]
- pnp (SAMEA4384070_0517): Polyribonucleotide nucleotidyltransferase [K00962; EC 2.7.7.8]
- rhlE (SAMEA4384070_1391): ATP-dependent RNA helicase rhlE [K11927; EC 5.6.2.7]
- rnr (SAMEA4384070_0458): Ribonuclease R [K12573; EC 3.1.13.1]
- deaD (SAMEA4384070_0519): Cold-shock DEAD box protein A [K05592; EC 5.6.2.7]
- recQ (SAMEA4384070_0162): ATP-dependent DNA helicase recQ [K03654; EC 5.6.2.4]
- rho (SAMEA4384070_0125): Transcription termination factor Rho [K03628]
- pfkA_2 (SAMEA4384070_4741): 6-phosphofructokinase isozyme 1 [K00850; EC 2.7.1.11]
- pfkA_1 (SAMEA4384070_2327): 6-phosphofructokinase [K00850; EC 2.7.1.11]
- dnaK_1 (SAMEA4384070_0721): Heat shock protein 70 [K04043]
- groL (SAMEA4384070_0427): chaperonin GroEL [K04077; EC 5.6.1.7]
- hfq (SAMEA4384070_0451): Host factor-I protein [K03666]
- ppk (SAMEA4384070_3661): Polyphosphate kinase [K00937; EC 2.7.4.1]
- SAMEA4384070_2605: polyphosphate kinase 2 [K22468; EC 2.7.4.34]
- pcnB (SAMEA4384070_4107): Poly(A) polymerase precursor [K00970; EC 2.7.7.19]
